A KEGG organism pathway
Organism: Cereibacter azotoformans (Prokaryotes > Bacteria > Alphaproteobacteria > Cereibacter)
Genes are placed on KEGG's reference pathway by orthology. The organism may not use every step.

Reaction sequence 1:
(1) Tetrahydrofolate <=> 5,10-Methylenetetrahydrofolate. 5,10-Methylenetetrahydrofolate + Glycine + H2O <=> Tetrahydrofolate + L-Serine (R00945, EC 2.1.2.1). Catalysed by glycine hydroxymethyltransferase: LV780_01560.
(2) 5,10-Methylenetetrahydrofolate <=> 5,10-Methenyltetrahydrofolate. 5,10-Methylenetetrahydrofolate + NADP+ <=> 5,10-Methenyltetrahydrofolate + NADPH (R01220, EC 1.5.1.5). Catalysed by methylenetetrahydrofolate dehydrogenase (NADP+) / methenyltetrahydrofolate cyclohydrolase: folD (LV780_02560).
(3) 5,10-Methenyltetrahydrofolate <=> 10-Formyltetrahydrofolate. 5,10-Methenyltetrahydrofolate + H2O <=> 10-Formyltetrahydrofolate + H+ (R01655, EC 3.5.4.9). Catalysed by methylenetetrahydrofolate dehydrogenase (NADP+) / methenyltetrahydrofolate cyclohydrolase: folD.
(4) 10-Formyltetrahydrofolate <=> Tetrahydrofolate. Tetrahydrofolate + Formate + ATP <=> ADP + Orthophosphate + 10-Formyltetrahydrofolate (R00943, EC 6.3.4.3). Catalysed by formate--tetrahydrofolate ligase: LV780_02550.

Further reactions:
  5-Methyltetrahydrofolate <=> Tetrahydrofolate. 5-Methyltetrahydrofolate + L-Homocysteine <=> Tetrahydrofolate + L-Methionine (R00946, EC 2.1.1.13). Catalysed by 5-methyltetrahydrofolate--homocysteine methyltransferase: bmt (LV780_03275), LV780_04490, metH (LV780_17450), LV780_17455.
  Tetrahydrofolate <=> 5,10-Methylenetetrahydrofolate. [Protein]-S8-aminomethyldihydrolipoyllysine + Tetrahydrofolate <=> Dihydrolipoylprotein + 5,10-Methylenetetrahydrofolate + Ammonia (R04125, EC 2.1.2.10). Catalysed by glycine cleavage system T protein (aminomethyltransferase): gcvT (LV780_10415).
  5,10-Methylenetetrahydrofolate <=> Dihydrofolate. dUMP + 5,10-Methylenetetrahydrofolate <=> Dihydrofolate + dTMP (R02101, EC 2.1.1.45). Catalysed by thymidylate synthase: LV780_03515.
  Dihydrofolate <=> Tetrahydrofolate. Tetrahydrofolate + NAD+ <=> Dihydrofolate + NADH + H+ (R00936, EC 1.5.1.3). Catalysed by dihydrofolate reductase: LV780_03520.
  Dihydrofolate <=> Tetrahydrofolate. Tetrahydrofolate + NADP+ <=> Dihydrofolate + NADPH + H+ (R00939, EC 1.5.1.3). Catalysed by dihydrofolate reductase: LV780_03520.
  5,10-Methylenetetrahydrofolate => 5-Methyltetrahydrofolate. 5-Methyltetrahydrofolate + NAD+ <=> 5,10-Methylenetetrahydrofolate + NADH + H+ (R07168, EC 1.5.1.54). Catalysed by methylenetetrahydrofolate reductase (NADH): LV780_04495, metF (LV780_10530).
  5,10-Methenyltetrahydrofolate => Folinic acid. Folinic acid <=> 5,10-Methenyltetrahydrofolate + H2O (R02300, EC 2.1.2.10). Catalysed by glycine cleavage system T protein (aminomethyltransferase): gcvT.
  Folinic acid => 5,10-Methenyltetrahydrofolate. ATP + Folinic acid + H+ <=> ADP + Orthophosphate + 5,10-Methenyltetrahydrofolate (R02301, EC 6.3.3.2). Catalysed by 5-formyltetrahydrofolate cyclo-ligase: LV780_01285.
  5,10-Methenyltetrahydrofolate => Tetrahydrofolate. 5'-Phosphoribosylglycinamide + 5,10-Methenyltetrahydrofolate + H2O <=> 5'-Phosphoribosyl-N-formylglycinamide + Tetrahydrofolate (R04326, EC 2.1.2.2). Catalysed by phosphoribosylglycinamide formyltransferase 1: purN (LV780_12290).
  10-Formyltetrahydrofolate => Tetrahydrofolate. 10-Formyltetrahydrofolate + H2O <=> Formate + Tetrahydrofolate (R00944, EC 3.5.1.10). Catalysed by formyltetrahydrofolate deformylase: purU (LV780_13020).
  10-Formyltetrahydrofolate => Tetrahydrofolate. L-Methionyl-tRNA + 10-Formyltetrahydrofolate <=> Tetrahydrofolate + N-Formylmethionyl-tRNA (R03940, EC 2.1.2.9). Catalysed by methionyl-tRNA formyltransferase: fmt (LV780_00610).
  10-Formyltetrahydrofolate <=> Tetrahydrofolate. 10-Formyltetrahydrofolate + 5'-Phosphoribosylglycinamide <=> Tetrahydrofolate + 5'-Phosphoribosyl-N-formylglycinamide (R04325, EC 2.1.2.2). Catalysed by phosphoribosylglycinamide formyltransferase 1: purN.
  10-Formyltetrahydrofolate <=> Tetrahydrofolate. 10-Formyltetrahydrofolate + 1-(5'-Phosphoribosyl)-5-amino-4-imidazolecarboxamide <=> Tetrahydrofolate + 1-(5'-Phosphoribosyl)-5-formamido-4-imidazolecarboxamide (R04560, EC 2.1.2.3). Catalysed by phosphoribosylaminoimidazolecarboxamide formyltransferase / IMP cyclohydrolase: purH (LV780_13245).
  Folate => Tetrahydrofolate. Tetrahydrofolate + 2 NAD+ <=> Folate + 2 NADH + 2 H+ (R00937, EC 1.5.1.3). Catalysed by dihydrofolate reductase: LV780_03520.
  Folate => Tetrahydrofolate. Tetrahydrofolate + 2 NADP+ <=> Folate + 2 NADPH + 2 H+ (R00940, EC 1.5.1.3). Catalysed by dihydrofolate reductase: LV780_03520.
  Folate <=> Dihydrofolate. Dihydrofolate + NAD+ <=> Folate + NADH + H+ (R02235, EC 1.5.1.3). Catalysed by dihydrofolate reductase: LV780_03520.
  Folate <=> Dihydrofolate. Dihydrofolate + NADP+ <=> Folate + NADPH + H+ (R02236, EC 1.5.1.3). Catalysed by dihydrofolate reductase: LV780_03520.

The pathway described above: One carbon pool by folate - Cereibacter azotoformans
KEGG pathway cazt00670
Class: Metabolism > Metabolism of cofactors and vitamins

Modules complete in this genome:
  C1-unit interconversion, prokaryotes (M00140)
  Betaine biosynthesis, choline => betaine (M00555)
  Glycine cleavage system (M00621)
